Tetrahydrofolate biosynthesis in Rhodoplanes roseus

Class: Cofactor biosynthesis. Proteins placed by automatic annotation (unreviewed entries).

Sub-pathway: 2-amino-4-hydroxy-6-hydroxymethyl-7,8-dihydropteridine diphosphate from 7,8-dihydroneopterin triphosphate
Step 3 of 4: dihydroneopterin aldolase (EC 4.1.2.25). Genes: folB (CH341_00570, A0A327L992)
  7,8-dihydroneopterin = 6-hydroxymethyl-7,8-dihydropterin + glycolaldehyde [RHEA:10540]

Sub-pathway: 7,8-dihydrofolate from 2-amino-4-hydroxy-6-hydroxymethyl-7,8-dihydropteridine diphosphate and 4-aminobenzoate
Step 1 of 2: dihydropteroate synthase (EC 2.5.1.15). Genes: folP (CH341_00565, A0A327L6B3)
  (7,8-dihydropterin-6-yl)methyl diphosphate + 4-aminobenzoate = 7,8-dihydropteroate + diphosphate [RHEA:19949]
Step 2 of 2: tetrahydrofolate synthase (EC 6.3.2.17); dihydrofolate synthase (EC 6.3.2.12). Genes: CH341_15310 (A0A327L020)
  (6S)-5,6,7,8-tetrahydrofolyl-(gamma-L-Glu)(n) + L-glutamate + ATP = (6S)-5,6,7,8-tetrahydrofolyl-(gamma-L-Glu)(n+1) + ADP + phosphate + H(+) [RHEA:10580]
  7,8-dihydropteroate + L-glutamate + ATP = 7,8-dihydrofolate + ADP + phosphate + H(+) [RHEA:23584]
  (6R)-5,10-methylenetetrahydrofolyl-(gamma-L-Glu)(n) + L-glutamate + ATP = (6R)-5,10-methylenetetrahydrofolyl-(gamma-L-Glu)(n+1) + ADP + phosphate + H(+) [RHEA:51912]
  10-formyltetrahydrofolyl-(gamma-L-Glu)(n) + L-glutamate + ATP = 10-formyltetrahydrofolyl-(gamma-L-Glu)(n+1) + ADP + phosphate + H(+) [RHEA:51904]

Sub-pathway: 5,6,7,8-tetrahydrofolate from 7,8-dihydrofolate
Step 1 of 1: dihydrofolate reductase (EC 1.5.1.3). Genes: CH341_27900 (A0A327KJW0)
  (6S)-5,6,7,8-tetrahydrofolate + NADP(+) = 7,8-dihydrofolate + NADPH + H(+) [RHEA:15009]

Not placed at a step:
Other members. Genes: folK (CH341_00575, A0A327L891)
